# HOXD10
Organism: Homo sapiens
Evidence: text mining, prediction, high-throughput screens or automatic expansion of pathway diagrams; not curated as such by hand
Identifier: P28358
Protein name: Homeobox protein Hox-D10

Text-mined or predicted regulation:
1. Transcription factors without a cited paper, each regulates transcription of HOXD10: CTCF, EGR1, TFAP2C [PAZAR, DoRothEA confidence D]; SUZ12, TCF12 [ENCODE-proximal]